A KEGG organism pathway
Organism: Meriones unguiculatus (Mongolian gerbil) (Eukaryotes > Animals > Mammals > Rodents)
Genes are placed on KEGG's reference pathway by orthology. The organism may not use every step.

Interactions and regulation (reference wiring, genes placed by orthology)
  Key: -> activation, -| inhibition, => induced expression, =| repressed expression, --- binding, -+- dissociation, ..> indirect effect, -/- lost interaction, ... state change.
  Dopamine -> Drd1
  Amfetamine (INN) -| Maoa/Maob
  Prkca/Prkcb/Prkcg -> Slc6a3
  Slc6a3 --- Stx1a
  L-Glutamate -> Grin1 group (Grin1, Grin2a, Grin2c, Grin2d, Grin3a, Grin3b); Gria1 group (Gria1, Gria2, Gria3, Gria4)
  Calcium cation --- Calml4 group (Calml4, Calm3, Calml3, Calm1, Calm2, 110560702 [CALM])
  Calml4 group -> Camk2b group (Camk2b, Camk2a, Camk2g, Camk2d, Camk4)
  Camk2b group -> Creb1 group (Creb1, Atf2, Atf4, Creb3l2, Creb3l1, Creb3l4, Creb3l3, Creb3, Creb5, Atf6b)
  Creb1 group => Pdyn; Arc; Fos
  Amfetamine (INN) -> Th
  Amfetamine (INN) -> Camk2a group (Camk2b, Camk2a, Camk2g, Camk2d)
  Camk2a group -> Slc6a3
  Drd1 -> 110563608 [GNAS]
  110563608 [GNAS] -> Adcy5
  Adcy5 -> 3',5'-Cyclic AMP
  3',5'-Cyclic AMP -> Prkaca/Prkacb/110564555 [PKA]
  Prkaca/Prkacb/110564555 [PKA] -> Gria1 group; Grin1 group; Cacna1c/Cacna1d (phosphorylation)
  Ppp1r1b -| Ppp1cc/Ppp1cb/Ppp1ca
  Ppp1cc/Ppp1cb/Ppp1ca -| Creb1 group (dephosphorylation)
  Calml4 group -> Ppp3cc group (Ppp3cc, Ppp3cb, Ppp3ca, Ppp3r1, Ppp3r2)
  Creb1 group => Fosb
  Fosb --- Jun; Sirt1; Hdac1/Hdac2
  Fosb =| Fos
  Sirt1 =| Fos
  Hdac1/Hdac2 =| Fos

Genes
  Maoa (110540491): amine oxidase [flavin-containing] A [K00274; EC 1.4.3.4]
  Maob (110541536): amine oxidase [flavin-containing] B [K00274; EC 1.4.3.4]
  Th (110547270): tyrosine 3-monooxygenase [K00501; EC 1.14.16.2]
  Ddc (110554532): aromatic-L-amino-acid decarboxylase isoform X3 [K01593; EC 4.1.1.28, 4.1.1.105]
  Calml4 (110550527): calmodulin-like protein 4 isoform X1 [K02183]
  Calm3 (110552646): calmodulin-3 [K02183]
  Calml3 (110560701): calmodulin-like protein 3 [K02183]
  110560702: calmodulin-4-like [K02183]
  Calm1 (110561484): calmodulin-1 [K02183]
  Calm2 (110562918): calmodulin-2 [K02183]
  Prkca (110555335): protein kinase C alpha type [K02677; EC 2.7.11.13]
  Drd1 (110554059): D(1A) dopamine receptor [K04144]
  Prkaca (110545842): cAMP-dependent protein kinase catalytic subunit alpha isoform X1 [K04345; EC 2.7.11.11]
  Prkacb (110555016): cAMP-dependent protein kinase catalytic subunit beta isoform X1 [K04345; EC 2.7.11.11]
  110564555: cGMP-dependent protein kinase 1 [K04345; EC 2.7.11.11]
  Ppp3cc (110551668): serine/threonine-protein phosphatase 2B catalytic subunit gamma isoform isoform X2 [K04348; EC 3.1.3.16]
  Ppp3cb (110551992): serine/threonine-protein phosphatase 2B catalytic subunit beta isoform isoform X4 [K04348; EC 3.1.3.16]
  Ppp3ca (110555973): protein phosphatase 3 catalytic subunit alpha isoform X1 [K04348; EC 3.1.3.16]
  Atf4 (110564629): cyclic AMP-dependent transcription factor ATF-4 [K04374]
  Fos (110546962): protein c-Fos [K04379]
  Jun (110559727): transcription factor Jun [K04448]
  Atf2 (110556579): cyclic AMP-dependent transcription factor ATF-2 isoform X1 [K04450]
  Camk2b (110546095): calcium/calmodulin-dependent protein kinase type II subunit beta isoform X8 [K04515; EC 2.7.11.17]
  Camk2a (110546686): calcium/calmodulin-dependent protein kinase type II subunit alpha isoform X3 [K04515; EC 2.7.11.17]
  Camk2g (110551996): calcium/calmodulin-dependent protein kinase type II subunit gamma isoform X2 [K04515; EC 2.7.11.17]
  Camk2d (110565513): calcium/calmodulin-dependent protein kinase type II subunit delta isoform X1 [K04515; EC 2.7.11.17]
  Stx1a (110566638): syntaxin-1A [K04560]
  110563608: guanine nucleotide-binding protein G(s) subunit alpha [K04632]
  Cacna1c (110541273): voltage-dependent L-type calcium channel subunit alpha-1C isoform X1 [K04850]
  Cacna1d (110547567): voltage-dependent L-type calcium channel subunit alpha-1D isoform X1 [K04851]
  Slc6a3 (110545376): sodium-dependent dopamine transporter [K05036]
  Gria1 (110551757): glutamate receptor 1 isoform X1 [K05197]
  Gria2 (110565366): glutamate receptor 2 isoform X6 [K05198]
  Gria3 (110565889): glutamate receptor 3 isoform X1 [K05199]
  Gria4 (110552644): glutamate receptor 4 isoform X4 [K05200]
  Grin1 (110556997): glutamate receptor ionotropic, NMDA 1 isoform X1 [K05208]
  Grin2a (110561693): glutamate receptor ionotropic, NMDA 2A [K05209]
  Grin2c (110547611): glutamate receptor ionotropic, NMDA 2C isoform X1 [K05211]
  Grin2d (110550476): glutamate receptor ionotropic, NMDA 2D isoform X1 [K05212]
  Grin3a (110561324): glutamate receptor ionotropic, NMDA 3A isoform X1 [K05213]
  Grin3b (110551337): glutamate receptor ionotropic, NMDA 3B [K05214]
  Camk4 (110564828): calcium/calmodulin-dependent protein kinase type IV [K05869; EC 2.7.11.17]
  Creb1 (110551437): cyclic AMP-responsive element-binding protein 1 isoform X1 [K05870]
  Hdac1 (110548554): histone deacetylase 1 isoform X2 [K06067; EC 3.5.1.98]
  Hdac2 (110549889): histone deacetylase 2 [K06067; EC 3.5.1.98]
  Ppp3r1 (110558957): calcineurin subunit B type 1 [K06268]
  Ppp3r2 (110561325): calcineurin subunit B type 2 [K06268]
  Ppp1cc (110545313): serine/threonine-protein phosphatase PP1-gamma catalytic subunit [K06269; EC 3.1.3.16]
  Ppp1cb (110554524): serine/threonine-protein phosphatase PP1-beta catalytic subunit [K06269; EC 3.1.3.16]
  Ppp1ca (110560352): serine/threonine-protein phosphatase PP1-alpha catalytic subunit [K06269; EC 3.1.3.16]
  Adcy5 (110547229): adenylate cyclase type 5 [K08045; EC 4.6.1.1]
  Slc18a2 (110552258): synaptic vesicular amine transporter isoform X1 [K08155]
  Slc18a1 (110557633): chromaffin granule amine transporter [K08155]
  Fosb (110551533): protein FosB [K09029]
  Creb5 (110554970): cyclic AMP-responsive element-binding protein 5 isoform X2 [K09047]
  Creb3l2 (110549233): cyclic AMP-responsive element-binding protein 3-like protein 2 isoform X1 [K09048]
  Creb3l1 (110549859): cyclic AMP-responsive element-binding protein 3-like protein 1 isoform X1 [K09048]
  Creb3l4 (110554250): cyclic AMP-responsive element-binding protein 3-like protein 4 isoform X1 [K09048]
  Creb3l3 (110555614): cyclic AMP-responsive element-binding protein 3-like protein 3 isoform X1 [K09048]
  Creb3 (110561882): cyclic AMP-responsive element-binding protein 3 isoform X1 [K09048]
  Atf6b (110565383): cyclic AMP-dependent transcription factor ATF-6 beta isoform X1 [K09049]
  Sirt1 (110554873): NAD-dependent protein deacetylase sirtuin-1 [K11411; EC 2.3.1.286]
  Ppp1r1b (110562953): protein phosphatase 1 regulatory subunit 1B isoform X1 [K15494]
  Pdyn (110542248): proenkephalin-B [K15840]
  Arc (110562657): activity-regulated cytoskeleton-associated protein [K15867]
  Prkcb (110559612): protein kinase C beta type isoform X1 [K19662; EC 2.7.11.13]
  Prkcg (110556016): protein kinase C gamma type [K19663; EC 2.7.11.13]

Name of this pathway: Amphetamine addiction - Meriones unguiculatus (Mongolian gerbil)
KEGG pathway mun05031
Class: Human Diseases > Substance dependence

Amphetamine is a psychostimulant drug that exerts persistent addictive effects. Most addictive drugs increase extracellular concentrations of dopamine (DA) in nucleus accumbens (NAc) and medial prefrontal cortex (mPFC), projection areas of mesocorticolimbic DA neurons and key components of the "brain reward circuit". Amphetamine achieves this elevation in extracellular levels of DA by promoting efflux from synaptic terminals. Acute administration of amphetamine induces phosphorylation of cAMP response element-binding protein (CREB) and expression of a number of immediate early genes (IEGs), such as c-fos. The IEGs is likely to initiate downstream molecular events, which may have important roles in the induction and maintenance of addictive states. Chronic exposure to amphetamine induces a unique transcription factor delta FosB, which plays an essential role in long-term adaptive changes in the brain.
